A KEGG organism pathway
Organism: Coxiella burnetii RSA 331 (Prokaryotes > Bacteria > other Gammaproteobacteria > Coxiella)
Genes are placed on KEGG's reference pathway by orthology. The organism may not use every step.

[Genes]
* secY (COXBURSA331_A0357): preprotein translocase, SecY subunit [K03076]
* secE (COXBURSA331_A0321): preprotein translocase, SecE subunit [K03073]
* secG (COXBURSA331_A1620): preprotein translocase, SecG subunit [K03075]
* secD (COXBURSA331_A1291): protein-export membrane protein SecD [K03072]
* secF (COXBURSA331_A1289): protein-export membrane protein SecF [K03074]
* yajC (COXBURSA331_A1292): preprotein translocase, YajC subunit [K03210]
* oxaA (COXBURSA331_A2122): Inner membrane protein oxaA [K03217]
* secA (COXBURSA331_A0239): preprotein translocase, SecA subunit [K03070; EC 7.4.2.8]
* secB (COXBURSA331_A1702): protein-export chaperone SecB [K03071]
* ffh (COXBURSA331_A0559): signal recognition particle protein [K03106; EC 3.6.5.4]
* srpB (COXBURSA331_A2225): bacterial signal recognition particle RNA [K01983]
* ftsY (COXBURSA331_A2108): signal recognition particle-docking protein FtsY [K03110]
* lepB1 (COXBURSA331_A1242): signal peptidase I [K03100; EC 3.4.21.89]
* lepB2 (COXBURSA331_A1687): signal peptidase I [K03100; EC 3.4.21.89]
* lspA (COXBURSA331_A0509): signal peptidase II [K03101; EC 3.4.23.36]

This pathway is Protein export - Coxiella burnetii RSA 331.
KEGG pathway cbs03060
Class: Genetic Information Processing > Folding, sorting and degradation
